Protein modification > targeting peptide maturation > mitochondrion > IMP inner mitochondrial membrane signal peptidase heterodimer
Chenopodium quinoa, MapMan bin assignment (MapMan store resource 546)

Identifier: 18.11.2.1
Parent bin: Protein modification > targeting peptide maturation > mitochondrion
Child terms with annotated genes: Protein modification > targeting peptide maturation > mitochondrion > IMP inner mitochondrial membrane signal peptidase heterodimer > component IMP1 (4); Protein modification > targeting peptide maturation > mitochondrion > IMP inner mitochondrial membrane signal peptidase heterodimer > component IMP2 (1)

Protein modification > targeting peptide maturation > mitochondrion > IMP inner mitochondrial membrane signal peptidase heterodimer > component IMP1 (4):
aur62019687-ra, aur62027599-ra, aur62030244-ra, aur62039571-ra

Protein modification > targeting peptide maturation > mitochondrion > IMP inner mitochondrial membrane signal peptidase heterodimer > component IMP2 (1):
aur62033412-ra
